Vesicle trafficking > endocytic trafficking > Retromer-mediated protein recycling
Solanum lycopersicum, MapMan bin assignment (PLAZA 5.0)

Identifier: 22.4.2
Parent bin: Vesicle trafficking > endocytic trafficking
Child terms with annotated genes: Vesicle trafficking > endocytic trafficking > Retromer-mediated protein recycling > Retromer complex (6); Vesicle trafficking > endocytic trafficking > Retromer-mediated protein recycling > regulatory factor (SNX1) (1); Vesicle trafficking > endocytic trafficking > Retromer-mediated protein recycling > regulatory factor (SNX2) (2); Vesicle trafficking > endocytic trafficking > Retromer-mediated protein recycling > BLOC-1 regulatory complex (2)

Vesicle trafficking > endocytic trafficking > Retromer-mediated protein recycling > Retromer complex (6):
- LOC101249720 (vacuolar protein sorting-associated protein 29)
- LOC101249253 (vacuolar protein sorting-associated protein 35B)
- LOC101243768 (vacuolar protein sorting-associated protein 35A-like)
- LOC101247715 (vacuolar protein sorting-associated protein 26A)
- LOC101265987 (vacuolar protein sorting-associated protein 35A)
- LOC101247599 (uncharacterized LOC101247599)

Vesicle trafficking > endocytic trafficking > Retromer-mediated protein recycling > regulatory factor (SNX1) (1):
LOC101246655

Vesicle trafficking > endocytic trafficking > Retromer-mediated protein recycling > regulatory factor (SNX2) (2):
- Solyc09g031600.2
- LOC101262726 (sorting nexin 2A)

Vesicle trafficking > endocytic trafficking > Retromer-mediated protein recycling > BLOC-1 regulatory complex (2):
- LOC101259909 (biogenesis of lysosome-related organelles complex 1 subunit 1)
- Solyc02g065690.3
